Target: CDH3
Organism: Homo sapiens
Evidence: text mining, prediction, high-throughput screens or automatic expansion of pathway diagrams; not curated as such by hand
Identifier: P22223
Protein name: Cadherin-3

Text-mined or predicted regulation:
1. CEBPB (CCAAT/enhancer-binding protein beta) induces transcription of CDH3 [ExTRI, GEREDB; PMID 20385540, 23405208]
2. DNMT1 (DNA (cytosine-5)-methyltransferase 1) induces transcription of CDH3 [ExTRI; PMID 23405208]
3. ESR1 (Estrogen receptor) induces transcription of CDH3 [ExTRI, PAZAR, DoRothEA confidence D; PMID 20385540]
4. HNF4A (Hepatocyte nuclear factor 4-alpha) induces transcription of CDH3 [ExTRI; PMID 17292359]
5. PAX3 (Paired box protein Pax-3) induces transcription of CDH3 [ExTRI; PMID 22710718]
6. SMAD4 (SMAD family member 4) induces transcription of CDH3 [GEREDB; PMID 15095268]
7. SNAI1 (Zinc finger protein SNAI1) induces transcription of CDH3 [ExTRI; PMID 15492833]
8. TFAP2A (Transcription factor AP-2-alpha) induces transcription of CDH3 [ExTRI; PMID 9328434]
9. TP53 (Cellular tumor antigen p53) induces transcription of CDH3 [ExTRI; PMID 16115928]
10. TP63 (Tumor protein 63) induces transcription of CDH3 [ExTRI; PMID 18199584]
11. Transcription factors without a cited paper, each regulates transcription of CDH3: CEBPA, CTCF, EGR1, FOXA1, STAT1, TAL1 [PAZAR, DoRothEA confidence D]; STAT3 [ENCODE-proximal]; TFAP2C [ARACNe-GTEx, PAZAR, DoRothEA confidence D]